Pathway: Mineral absorption - Globicephala melas (long-finned pilot whale)
KEGG pathway gmf04978
Organism: Globicephala melas (long-finned pilot whale) (Eukaryotes > Animals > Mammals > Artiodactyla)
The steps and any description are KEGG's general ones. This genome's genes are matched to them by orthology.
Class: Organismal Systems > Digestive system

Minerals are one of the five fundamental groups of nutrients needed to sustain life. Of the minerals, calcium plays innumerable roles in our bodies, serving as a main component of bone as well as an intracellular messenger in muscle contraction/relaxation, neural networks, the immune system, and endocrine/exocrine cells. Iron, copper, and other metals are required for redox reactions (as cofactors) and for oxygen transport and binding (in hemoglobin and myoglobin). Many enzymes require specific metal atoms to complete their catalytic functions. Animal tissues need moderate quantities of some elements (Ca, P, K, Na, Mg, S, and Cl) and trace amounts of others (Mn, Fe, I, Co, Cr, Cu, Zn, and Se). The minerals are absorbed by either passive or active transport systems through the intestinal mucosa, often using specialized transport proteins, such as ferritin for Fe3+ and vitamin D-induced protein for calcium.

## Interactions and regulation (reference wiring, genes placed by orthology)
- Key: -> activation, -| inhibition, => induced expression, =| repressed expression, --- binding, -+- dissociation, ..> indirect effect, -/- lost interaction, ... state change.
- Calcitriol --- VDR
- VDR => 115851786 [TRPV6]; S100G; ATP2B2 group (ATP2B2, ATP2B3, ATP2B1, ATP2B4); SLC8A3/SLC8A1/SLC8A2
- Calcium cation --- S100G
- S100G -+- Calcium cation
- Copper --- 132593939 [MT1_2]/132593940 [MT1_2]
- 132593939 [MT1_2]/132593940 [MT1_2] --- Zinc cation
- SLC40A1 --- HEPH/HEPHL1
- Copper --- ATOX1

## Genes
- HMOX1 (115852867): heme oxygenase 1 [K00510; EC 1.14.14.18]
- FTH1 (115840656): ferritin heavy chain [K00522; EC 1.16.3.1]
- 115859883: ferritin heavy chain [K00522; EC 1.16.3.1]
- 115844665: sodium/potassium-transporting ATPase subunit alpha [K01539; EC 7.2.2.13]
- ATP1A1 (115859798): sodium/potassium-transporting ATPase subunit alpha [K01539; EC 7.2.2.13]
- 115862686: sodium/potassium-transporting ATPase subunit alpha [K01539; EC 7.2.2.13]
- ATP1A3 (132594066): sodium/potassium-transporting ATPase subunit alpha [K01539; EC 7.2.2.13]
- ATP1B4 (115846301): sodium/potassium-transporting ATPase subunit beta [K01540]
- ATP1B2 (115855877): sodium/potassium-transporting ATPase subunit beta [K01540]
- ATP1B3 (115862018): sodium/potassium-transporting ATPase subunit beta [K01540]
- ATP1B1 (115863076): sodium/potassium-transporting ATPase subunit beta [K01540]
- 115851786: transient receptor potential cation channel subfamily V member 6 [K04975]
- TRPM6 (115863807): transient receptor potential cation channel subfamily M member 6 [K04981; EC 2.7.11.1]
- TRPM7 (115845160): transient receptor potential cation channel subfamily M member 7 [K04982; EC 2.7.11.1]
- CLCN2 (115855968): chloride channel 2 [K05011]
- 115853241: solute carrier family 6 (neurotransmitter transporter) member 19 [K05334]
- SLC8A3 (115852048): (RefSeq) sodium\/calcium exchanger 3 isoform X5 [K05849]
- SLC8A1 (115854091): (RefSeq) sodium\/calcium exchanger 1 isoform X3 [K05849]
- SLC8A2 (115862239): (RefSeq) sodium\/calcium exchanger 2 isoform X1 [K05849]
- ATP2B2 (115844082): P-type Ca2+ transporter type 2B [K05850; EC 7.2.2.10]
- ATP2B3 (115849293): P-type Ca2+ transporter type 2B [K05850; EC 7.2.2.10]
- ATP2B1 (115853045): P-type Ca2+ transporter type 2B [K05850; EC 7.2.2.10]
- ATP2B4 (115861716): P-type Ca2+ transporter type 2B [K05850; EC 7.2.2.10]
- ATOX1 (115840791): copper chaperone [K07213]
- CYBRD1 (115850310): plasma membrane ascorbate-dependent reductase [K08370; EC 7.2.1.3]
- VDR (115841395): vitamin D3 receptor [K08539]
- SLC9A3 (115853165): solute carrier family 9 (sodium/hydrogen exchanger), member 3 [K12040]
- 115849044: ferritin light chain [K13625]
- FTL (115862185): ferritin light chain [K13625]
- 115841960: solute carrier family 5 (sodium/glucose cotransporter), member 1 [K14158]
- SLC5A1 (115855509): solute carrier family 5 (sodium/glucose cotransporter), member 1 [K14158]
- SLC46A1 (115856065): MFS transporter, PCFT/HCP family, solute carrier family 46 (folate transporter), member 1 [K14613]
- SLC40A1 (115847678): solute carrier family 40 (iron-regulated transporter), member 1 [K14685]
- SLC31A1 (115854565): solute carrier family 31 (copper transporter), member 1 [K14686]
- SLC26A6 (132598067): solute carrier family 26 (sulfate anion transporter), member 6 [K14704]
- SLC26A9 (115861755): solute carrier family 26 (sulfate anion transporter), member 9 [K14706]
- SLC39A4 (115863347): solute carrier family 39 (zinc transporter), member 4 [K14710]
- S100G (115847912): protein S100-G [K14734]
- HEPH (115849819): hephaestin [K14735; EC 1.16.3.1]
- HEPHL1 (115867489): hephaestin [K14735; EC 1.16.3.1]
- STEAP1 (115853728): (RefSeq) STEAP1 protein [K14737; EC 1.16.1.-]
- STEAP2 (115853725): (RefSeq) metalloreductase STEAP2 [K14738; EC 1.16.1.-]
- 132593939: metallothionein-1E-like [K14739]
- 132593940: metallothionein-1E-like [K14739]
- ATP7A (115848720): P-type Cu+ transporter [K17686; EC 7.2.2.8]
- ATP7B (115866671): P-type Cu+ transporter [K17686; EC 7.2.2.8]
- SLC11A2 (115841314): natural resistance-associated macrophage protein 2 [K21398]
